LPS lipid A biosynthesis in Thiocystis violascens DSM 198

Class: Bacterial outer membrane biogenesis. Proteins placed by automatic annotation (unreviewed entries).

Member: UDP-N-acetylglucosamine diphosphorylase (EC 2.7.7.23); glucosamine-1-phosphate N-acetyltransferase (EC 2.3.1.157). Genes: glmU (Thivi_2589, I3YC05)
  N-acetyl-alpha-D-glucosamine 1-phosphate + UTP + H(+) = UDP-N-acetyl-alpha-D-glucosamine + diphosphate [RHEA:13509]
  alpha-D-glucosamine 1-phosphate + acetyl-CoA = N-acetyl-alpha-D-glucosamine 1-phosphate + CoA + H(+) [RHEA:13725]
Member: UDP-3-O-(3-hydroxymyristoyl)glucosamine N-acyltransferase (EC 2.3.1.191). Genes: lpxD (Thivi_2212, I3YAZ4), lpxD (Thivi_2755, I3YCF5)
  a UDP-3-O-[(3R)-3-hydroxyacyl]-alpha-D-glucosamine + a (3R)-hydroxyacyl-[ACP] = a UDP-2-N,3-O-bis[(3R)-3-hydroxyacyl]-alpha-D-glucosamine + holo-[ACP] + H(+) [RHEA:53836]
Member: lipid-A-disaccharide synthase (EC 2.4.1.182). Genes: lpxB (Thivi_2758, I3YCF8)
  a lipid X + a UDP-2-N,3-O-bis[(3R)-3-hydroxyacyl]-alpha-D-glucosamine = a lipid A disaccharide + UDP + H(+) [RHEA:67828]
